EMBL GEMs Pseudoalteromonas citrea DSM 8771 NCIMB 1889: Folate Metabolism
Organism: Pseudoalteromonas citrea DSM 8771 NCIMB 1889
9 reactions and 11 genes.
The model file names no subsystems; reactions are grouped by the subsystem or pathway that their identifiers have in BiGG, VMH, KEGG or MetaCyc, so a group may be only a fragment of its pathway.

1. Alkaline phosphatase  Dihydroneopterin, EC 3.1.3.1
   2-Amino-4-hydroxy-6-(erythro-1,2,3-trihydroxypropyl)dihydropteridine triphosphate + 3 H2O => Dihydroneopterin + 2 H+ + 3 Phosphate  (cytosol)
   Genes: WP_010361397.1 or WP_010361928.1

2. Glycolaldehyde dehydrogenase, EC 1.2.1.21
   Glycolaldehyde + H2O + Nicotinamide adenine dinucleotide => Glycolate + 2 H+ + Nicotinamide adenine dinucleotide - reduced  (cytosol)

3. Aminomethyltransferase, EC 2.1.2.10
   5-Formyltetrahydrofolate + H+ => H2O + 5,10-Methenyltetrahydrofolate  (cytosol)
   Genes: WP_010362456.1

4. Methenyltetrahydrofolate cyclohydrolase, EC 3.5.4.9
   H2O + 5,10-Methenyltetrahydrofolate <=> 10-Formyltetrahydrofolate + H+  (cytosol)
   Genes: WP_010362227.1

5. Formyltetrahydrofolate deformylase, EC 3.5.1.10
   10-Formyltetrahydrofolate + H2O => Formate + H+ + 5,6,7,8-Tetrahydrofolate  (cytosol)
   Genes: WP_010362401.1

6. Glycine Cleavage System, EC 2.1.2.10
   Glycine + Nicotinamide adenine dinucleotide + 5,6,7,8-Tetrahydrofolate => CO2 + 5,10-Methylenetetrahydrofolate + Nicotinamide adenine dinucleotide - reduced + Ammonium  (cytosol)
   Genes: WP_010362540.1 and WP_010362541.1 and WP_010362542.1 and WP_010367779.1

7. Methylenetetrahydrofolate dehydrogenase (NADP), EC 1.5.1.5
   5,10-Methylenetetrahydrofolate + Nicotinamide adenine dinucleotide phosphate <=> 5,10-Methenyltetrahydrofolate + Nicotinamide adenine dinucleotide phosphate - reduced  (cytosol)
   Genes: WP_010362227.1

8. Tetrahydrofolate aminomethyltransferase, EC 2.1.2.10
   H2O + 5,10-Methenyltetrahydrofolate => 5-Formyltetrahydrofolate + H+  (cytosol)
   Genes: WP_010362360.1

9. Methylenetetrahydrofolate dehydrogenase  NAD, EC 1.5.1.15
   5,10-Methylenetetrahydrofolate + Nicotinamide adenine dinucleotide => 5,10-Methenyltetrahydrofolate + Nicotinamide adenine dinucleotide - reduced  (cytosol)
   Genes: WP_010366480.1

Genes: WP_010361397.1, WP_010361928.1, WP_010362456.1, WP_010362401.1, WP_010362540.1, WP_010362541.1, WP_010362542.1, WP_010367779.1, WP_010362227.1, WP_010366480.1, WP_010362360.1